EMBL GEMs Crossiella equi NRRL B 24104: Transport, Outer Membrane Porin
Organism: Crossiella equi NRRL B 24104
57 reactions and 2 genes.
The model file names no subsystems; reactions are grouped by the subsystem or pathway that their identifiers have in BiGG, VMH, KEGG or MetaCyc, so a group may be only a fragment of its pathway.

- 3 Hydroxyphenylacetic acid [extracellular space] ⇌ 3 Hydroxyphenylacetic acid [periplasm]. 3 hydroxyphenylacetic acid transport via diffusion extracellular to periplasm, encoded by WP_086784723.1 or WP_086787460.1.
- L-alanine-D-glutamate-meso-2,6-diaminoheptanedioate [extracellular space] ⇌ L-alanine-D-glutamate-meso-2,6-diaminoheptanedioate [periplasm]. LalaDgluMdap (tripeptide) transport via diffusion (extracellular to periplasm), no gene assigned.
- L-alanine-D-glutamate-meso-2,6-diaminoheptanedioate-D-alanine [extracellular space] ⇌ L-alanine-D-glutamate-meso-2,6-diaminoheptanedioate-D-alanine [periplasm]. LalaDgluMdapDala (pentapeptide) transport via diffusion (extracellular to periplasm), no gene assigned.
- 5-Dehydro-D-gluconate [extracellular space] ⇌ 5-Dehydro-D-gluconate [periplasm]. 5-Dehydro-D-gluconate transport via diffusion (extracellular to periplasm), no gene assigned.
- 2-Oxoglutarate [extracellular space] ⇌ 2-Oxoglutarate [periplasm]. Alpha-ketoglutarate transport via diffusion (extracellular to periplasm), no gene assigned.
- AMP [extracellular space] ⇌ AMP [periplasm]. AMP transport via diffusion (extracellular to periplasm), no gene assigned.
- N-Acetyl-D-glucosamine(anhydrous)N-Acetylmuramic acid [extracellular space] ⇌ N-Acetyl-D-glucosamine(anhydrous)N-Acetylmuramic acid [periplasm]. GlcNAc-anhMurNAc transport via diffusion (extracellular to periplasm), no gene assigned.
- Arsenite [extracellular space] ⇌ Arsenite [periplasm]. Arsenite transport via diffusion (extracellular to periplasm), no gene assigned.
- Choline [extracellular space] ⇌ Choline [periplasm]. Choline transport via diffusion (extracellular to periplasm), no gene assigned.
- Cellobiose [extracellular space] ⇌ Cellobiose [periplasm]. Cellobiose transport transport via diffusion extracellular to periplasm, encoded by WP_086784723.1 or WP_086787460.1.
- Cellobiose [periplasm] → Cellobiose [cytosol]. Cellobiose transport via permease, no gene assigned.
- CMP [extracellular space] ⇌ CMP [periplasm]. CMP transport via diffusion (extracellular to periplasm), no gene assigned.
- D-Alanine [extracellular space] ⇌ D-Alanine [periplasm]. D-Alanine transport via diffusion (extracellular to periplasm), no gene assigned.
- DAMP [extracellular space] ⇌ DAMP [periplasm]. DAMP transport via diffusion (extracellular to periplasm), no gene assigned.
- D Arabinose [extracellular space] ⇌ D Arabinose [periplasm]. D-arabinose transport via diffusion (extracellular to periplasm), encoded by WP_086784723.1 or WP_086787460.1.
- Decanoate (n-C10:0) [extracellular space] ⇌ Decanoate (n-C10:0) [periplasm]. Decanoate transport via diffusion (extracellular to periplasm), no gene assigned.
- DCMP [extracellular space] ⇌ DCMP [periplasm]. DCMP transport via diffusion (extracellular to periplasm), no gene assigned.
- DGMP [extracellular space] ⇌ DGMP [periplasm]. DGMP transport via diffusion (extracellular to periplasm), no gene assigned.
- Deoxyguanosine [extracellular space] ⇌ Deoxyguanosine [periplasm]. Deoxyguanosine transport via diffusion (extracellular to periplasm), no gene assigned.
- D-Lactate [extracellular space] ⇌ D-Lactate [periplasm]. D-lactate transport via diffusion (extracellular to periplasm), no gene assigned.
- DTMP [extracellular space] ⇌ DTMP [periplasm]. DTMP transport via diffusion (extracellular to periplasm), no gene assigned.
- Fe2+ [extracellular space] ⇌ Fe2+ [periplasm]. Iron (II) transport via diffusion (extracellular to periplasm), no gene assigned.
- Fumarate [extracellular space] ⇌ Fumarate [periplasm]. Fumarate transport via diffusion (extracellular to periplasm), no gene assigned.
- L-Galactonate [extracellular space] ⇌ L-Galactonate [periplasm]. L-galactonate transport via diffusion (extracellular to periplasm), no gene assigned.
- Glycerol 3-phosphate [extracellular space] ⇌ Glycerol 3-phosphate [periplasm]. Glycerol-3-phosphate transport via diffusion (extracellular to periplasm), no gene assigned.
- GMP [extracellular space] ⇌ GMP [periplasm]. GMP transport via diffusion (extracellular to periplasm), no gene assigned.
- Guanosine [extracellular space] ⇌ Guanosine [periplasm]. Guanosine transport via diffusion (extracellular to periplasm), no gene assigned.
- H2O [extracellular space] ⇌ H2O [periplasm]. H2O transport via diffusion (extracellular to periplasm), spontaneous (no gene).
- 3-hydroxycinnamic acid [extracellular space] ⇌ 3-hydroxycinnamic acid [periplasm]. 3-hydroxycinnamic acid transport via diffusion (extracellular to periplasm), no gene assigned.
- L-Idonate [extracellular space] ⇌ L-Idonate [periplasm]. L-idonate transport via diffusion (extracellular to periplasm), no gene assigned.
- IMP [extracellular space] ⇌ IMP [periplasm]. IMP transport via diffusion (extracellular to periplasm), no gene assigned.
- Myo-Inositol [extracellular space] ⇌ Myo-Inositol [periplasm]. Inositol transport via diffusion (extracellular to periplasm), no gene assigned.
- L-Lactate [extracellular space] ⇌ L-Lactate [periplasm]. L-lactate transport via diffusion (extracellular to periplasm), no gene assigned.
- L-Malate [extracellular space] ⇌ L-Malate [periplasm]. Malate transport via diffusion (extracellular to periplasm), no gene assigned.
- Melibiose [extracellular space] ⇌ Melibiose [periplasm]. Melibiose transport via diffusion (extracellular to periplasm), no gene assigned.
- Magnesium [extracellular space] ⇌ Magnesium [periplasm]. Magnesium (Mg+2) transport via diffusion (extracellular to periplasm), no gene assigned.
- Ammonium [extracellular space] ⇌ Ammonium [periplasm]. Ammonia transport via diffusion (extracellular to periplasm), spontaneous (no gene).
- Nitrate [extracellular space] ⇌ Nitrate [periplasm]. Nitrate transport via diffusion (extracellular to periplasm), no gene assigned.
- Oxaloacetate [extracellular space] ⇌ Oxaloacetate [periplasm]. Oxaloacetate transport via diffusion extracellular to periplasm (EC 5.3.2.2), encoded by WP_086784723.1.
- Octanoate (n-C8:0) [extracellular space] ⇌ Octanoate (n-C8:0) [periplasm]. Octanoate transport via diffusion (extracellular to periplasm), no gene assigned.
- Orotate [extracellular space] ⇌ Orotate [periplasm]. Orotate transport via diffusion (extracellular to periplasm), no gene assigned.
- L-Phenylalanine [extracellular space] ⇌ L-Phenylalanine [periplasm]. L-phenylalanine transport via diffusion (extracellular to periplasm), no gene assigned.
- L-Prolinylglycine [extracellular space] ⇌ L-Prolinylglycine [periplasm]. L-Prolinylglycine transport via diffusion (extracellular to periplasm), no gene assigned.
- Raffinose [extracellular space] ⇌ Raffinose [periplasm]. Raffinose transport transport via diffusion extracellular to periplasm, encoded by WP_086784723.1 or WP_086787460.1.
- D-Ribose [extracellular space] ⇌ D-Ribose [periplasm]. Ribose transport via diffusion (extracellular to periplasm), no gene assigned.
- Salicin [extracellular space] ⇌ Salicin [periplasm]. Salicin transport transport via diffusion extracellular to periplasm, encoded by WP_086784723.1 or WP_086787460.1.
- Shikimate [extracellular space] ⇌ Shikimate [periplasm]. Shikimate transport via diffusion (extracellular to periplasm), no gene assigned.
- Succinate [extracellular space] ⇌ Succinate [periplasm]. Succinate transport via diffusion (extracellular to periplasm), no gene assigned.
- D-tartrate [extracellular space] ⇌ D-tartrate [periplasm]. D-tartrate transport via diffusion (extracellular to periplasm), no gene assigned.
- Tetrathionate [extracellular space] ⇌ Tetrathionate [periplasm]. Tetrathionate transport via diffusion extracellular to periplasm, encoded by WP_086784723.1.
- L-Tryptophan [extracellular space] ⇌ L-Tryptophan [periplasm]. L-tryptophan transport via diffusion (extracellular to periplasm), no gene assigned.
- Thiosulfate [extracellular space] ⇌ Thiosulfate [periplasm]. Thiosulfate transport via diffusion (extracellular to periplasm), no gene assigned.
- UMP [extracellular space] ⇌ UMP [periplasm]. UMP transport via diffusion (extracellular to periplasm), no gene assigned.
- Uracil [extracellular space] ⇌ Uracil [periplasm]. Uracil transport via diffusion (extracellular to periplasm), no gene assigned.
- Xanthosine 5'-phosphate [extracellular space] ⇌ Xanthosine 5'-phosphate [periplasm]. XMP transport via diffusion (extracellular to periplasm), no gene assigned.
- D-Xylose [extracellular space] ⇌ D-Xylose [periplasm]. D-xylose transport via diffusion (extracellular to periplasm), no gene assigned.
- L-Xylulose [extracellular space] ⇌ L-Xylulose [periplasm]. L-xylulose transport via diffusion (extracellular to periplasm), no gene assigned.

Genes: WP_086784723.1, WP_086787460.1